Organism: Glutamicibacter uratoxydans. Proteins placed by automatic annotation (unreviewed entries).

Sub-pathway: iminoaspartate from L-aspartate (oxidase route)
Step 1 of 1: L-aspartate oxidase (EC 1.4.3.16). Genes: AUR04nite_12200 (A0A4Y4DQN1)
  L-aspartate + O2 = iminosuccinate + H2O2 [RHEA:25876]

Sub-pathway: nicotinate D-ribonucleotide from nicotinate
Step 1 of 1: nicotinate phosphoribosyltransferase (EC 6.3.4.21). Genes: AUR04nite_11650 (A0A4Y4DLZ6)
  5-phospho-alpha-D-ribose 1-diphosphate + nicotinate + ATP + H2O = nicotinate beta-D-ribonucleotide + ADP + phosphate + diphosphate [RHEA:36163]

Sub-pathway: quinolinate from L-kynurenine
Step 2 of 3: kynureninase (EC 3.7.1.3). Genes: kynU (AUR04nite_29680, A0A4Y4DR72)
  3-hydroxy-L-kynurenine + H2O = 3-hydroxyanthranilate + L-alanine + H(+) [RHEA:25143]
  L-kynurenine + H2O = anthranilate + L-alanine + H(+) [RHEA:16813]

Sub-pathway: quinolinate from iminoaspartate
Step 1 of 1: quinolinate synthase (EC 2.5.1.72). Genes: nadA (AUR04nite_12190, A0A4Y4DM54)
  iminosuccinate + dihydroxyacetone phosphate = quinolinate + phosphate + 2 H2O + H(+) [RHEA:25888]

Sub-pathway: nicotinate D-ribonucleotide from quinolinate
Step 1 of 1: nicotinate-nucleotide diphosphorylase (carboxylating) (EC 2.4.2.19). Genes: AUR04nite_12210 (A0A4Y4DK46)
  nicotinate beta-D-ribonucleotide + CO2 + diphosphate = quinolinate + 5-phospho-alpha-D-ribose 1-diphosphate + 2 H(+) [RHEA:12733]

Sub-pathway: deamido-NAD(+) from nicotinate D-ribonucleotide
Step 1 of 1: nicotinate-nucleotide adenylyltransferase (EC 2.7.7.18). Genes: nadD (AUR04nite_18830, A0A4Y4DVB6)
  nicotinate beta-D-ribonucleotide + ATP + H(+) = deamido-NAD(+) + diphosphate [RHEA:22860]

Sub-pathway: NAD(+) from deamido-NAD(+) (ammonia route)
Step 1 of 1: NAD(+) synthase (EC 6.3.1.5). Genes: nadE (AUR04nite_32740, A0A4Y4DQW7)
  deamido-NAD(+) + NH4(+) + ATP = AMP + diphosphate + NAD(+) + H(+) [RHEA:21188]

Pathway: NAD(+) biosynthesis (cofactor biosynthesis) in Glutamicibacter uratoxydans.
